Heme O biosynthesis in Erythrobacter litoralis

Class: Porphyrin-containing compound metabolism. Proteins placed by automatic annotation (unreviewed entries).

Sub-pathway: heme O from protoheme
Step 1 of 1: heme o synthase (EC 2.5.1.141). Genes: ctaB (EH32_04850, A0A074MY63)
  heme b + (2E,6E)-farnesyl diphosphate + H2O = Fe(II)-heme o + diphosphate [RHEA:28070]
